UDP-N-acetyl-alpha-D-glucosamine biosynthesis in Salipiger bermudensis HTCC2601

Class: Nucleotide-sugar biosynthesis. Proteins placed by automatic annotation (unreviewed entries).

Sub-pathway: UDP-N-acetyl-alpha-D-glucosamine from N-acetyl-alpha-D-glucosamine 1-phosphate
Step 1 of 1: UDP-N-acetylglucosamine diphosphorylase (EC 2.7.7.23); glucosamine-1-phosphate N-acetyltransferase (EC 2.3.1.157). Genes: glmU (R2601_22317, Q0FKT0)
  N-acetyl-alpha-D-glucosamine 1-phosphate + UTP + H(+) = UDP-N-acetyl-alpha-D-glucosamine + diphosphate [RHEA:13509]
  alpha-D-glucosamine 1-phosphate + acetyl-CoA = N-acetyl-alpha-D-glucosamine 1-phosphate + CoA + H(+) [RHEA:13725]
